Organism: Candidatus Aquirickettsiella gammari. Proteins placed by automatic annotation (unreviewed entries).

Sub-pathway: nicotinate D-ribonucleotide from nicotinate
Step 1 of 1: nicotinate phosphoribosyltransferase (EC 6.3.4.21). Genes: CFE62_005480 (A0A370CGC4)
  5-phospho-alpha-D-ribose 1-diphosphate + nicotinate + ATP + H2O = nicotinate beta-D-ribonucleotide + ADP + phosphate + diphosphate [RHEA:36163]

Sub-pathway: deamido-NAD(+) from nicotinate D-ribonucleotide
Step 1 of 1: nicotinate-nucleotide adenylyltransferase (EC 2.7.7.18). Genes: nadD (CFE62_004410, A0A370CIH4)
  nicotinate beta-D-ribonucleotide + ATP + H(+) = deamido-NAD(+) + diphosphate [RHEA:22860]

Sub-pathway: NAD(+) from deamido-NAD(+) (L-Gln route)
Step 1 of 1: NAD(+) synthase (glutamine-hydrolyzing) (EC 6.3.5.1). Genes: nadE (CFE62_002545, A0A370CIL9)
  deamido-NAD(+) + L-glutamine + ATP + H2O = L-glutamate + AMP + diphosphate + NAD(+) + H(+) [RHEA:24384]

Sub-pathway: quinolinate from L-kynurenine
Step 2 of 3: kynureninase (EC 3.7.1.3). Genes: kynU (CFE62_001290, A0A370CJI6)
  3-hydroxy-L-kynurenine + H2O = 3-hydroxyanthranilate + L-alanine + H(+) [RHEA:25143]
  L-kynurenine + H2O = anthranilate + L-alanine + H(+) [RHEA:16813]

Pathway: NAD(+) biosynthesis (cofactor biosynthesis) in Candidatus Aquirickettsiella gammari.
